# Lipid metabolism > lipid degradation > phospholipase activities > phospholipase A1 activities > phosphatidylglycerol lipase (PLIP1)

Organism: Allium sativum
Source: MapMan bin assignment (PLAZA 5.0)

Genes assigned to this bin (4):
Asa8G00062 Asa3G03499 Asa1G03745 Asa8G00770

Identifier: 5.7.2.1.3
Parent bin: Lipid metabolism > lipid degradation > phospholipase activities > phospholipase A1 activities
